# Flavobacterium sp. K5-23

Carbohydrate-active enzymes of this genome, by CAZy family (locus or protein name [GenBank protein]).
Taxonomy ID: 2746225
Lineage: cellular organisms; Bacteria; Pseudomonadati; FCB group; Bacteroidota/Chlorobiota group; Bacteroidota; Flavobacteriia; Flavobacteriales; Flavobacteriaceae; Flavobacterium; unclassified Flavobacterium
Glycoside Hydrolases (GH) in 21 proteins; GlycosylTransferases (GT) in 58 proteins; Carbohydrate Esterases (CE) in 3 proteins; Carbohydrate-Binding Modules (CBM) in 9 proteins

GH3 (2): FLAK523_10010 [UQD56702.1]; FLAK523_06180 (BglX) [UQD55995.1]
GH5 (1): FLAK523_05350 [UQD55853.1]
GH13 (4): FLAK523_13585 [UQD57370.1]; FLAK523_00210 [UQD54889.1]; FLAK523_05530 [UQD55887.1]; FLAK523_05545 [UQD55890.1]
GH16 (1): FLAK523_06185 [UQD55996.1]
GH23 (1): FLAK523_07820 [UQD56298.1]
GH23+CBM50+CBM50+CBM50+CBM50 (1): FLAK523_04085 [UQD55616.1]
GH25 (1): FLAK523_07130 [UQD56174.1]
GH31 (2): FLAK523_05535 [UQD55888.1]; FLAK523_11085 [UQD56899.1]
GH42 (1): FLAK523_03455 [UQD55499.1]
GH63 (1): FLAK523_03450 [UQD55498.1]
GH65 (1): FLAK523_05550 [UQD55891.1]
GH73+CBM50 (1): FLAK523_00640 [UQD54971.1]
GH92 (1): FLAK523_02870 [UQD55390.1]
GH97 (1): FLAK523_10420 [UQD56781.1]
GT2 (25): FLAK523_14130 [UQD57469.1]; FLAK523_10675 [UQD56829.1]; FLAK523_07005 [UQD56152.1]; FLAK523_06985 [UQD56148.1]; FLAK523_13735 [UQD57400.1]; FLAK523_11295 [UQD56937.1]; FLAK523_13755 [UQD57404.1]; FLAK523_08585 [UQD56433.1]; FLAK523_13485 [UQD57350.1]; FLAK523_02575 [UQD55337.1]; FLAK523_06995 [UQD56150.1]; FLAK523_05255 [UQD55834.1]; FLAK523_13750 [UQD57403.1]; FLAK523_14930 [UQD57608.1]; FLAK523_13730 [UQD57399.1]; FLAK523_13490 [UQD57351.1]; FLAK523_07780 [UQD56291.1]; FLAK523_06865 [UQD56126.1]; FLAK523_07010 [UQD56153.1]; FLAK523_13450 [UQD57343.1]; FLAK523_06390 [UQD56032.1]; FLAK523_14925 [UQD57607.1]; FLAK523_05365 [UQD55856.1]; FLAK523_13745 [UQD57402.1]; FLAK523_03790 [UQD55561.1]
GT4 (10): FLAK523_14940 [UQD57610.1]; FLAK523_07100 [UQD56170.1]; FLAK523_07480 [UQD56237.1]; FLAK523_03805 [UQD55563.1]; FLAK523_07095 [UQD56169.1]; FLAK523_03820 [UQD55566.1]; FLAK523_07090 [UQD56168.1]; FLAK523_06850 (fragment) [UQD56123.1]; FLAK523_07080 [UQD56166.1]; FLAK523_12975 (BshA) [UQD57256.1]
GT5 (2): FLAK523_04590 (fragment) [UQD55709.1]; FLAK523_11070 [UQD56896.1]
GT9 (2): FLAK523_13725 [UQD57398.1]; FLAK523_03755 [UQD55554.1]
GT14 (1): FLAK523_07025 [UQD56156.1]
GT19 (1): FLAK523_05665 (LpxB) [UQD55912.1]
GT28 (1): FLAK523_01070 (MurG) [UQD55052.1]
GT30 (1): FLAK523_01420 [UQD55118.1]
GT32 (1): FLAK523_07020 [UQD56155.1]
GT51 (3): FLAK523_04555 [UQD55702.1]; FLAK523_04260 [UQD55649.1]; FLAK523_02785 (MtgA) [UQD55377.1]
GT119 (2): FLAK523_05690 [UQD55917.1]; FLAK523_01075 [UQD55053.1]
GT121 (2): FLAK523_11890 [UQD57050.1]; FLAK523_03810 [UQD55564.1]
GTnc (7): FLAK523_06255 [UQD56007.1]; FLAK523_08495 [UQD56417.1]; FLAK523_06975 [UQD56146.1]; FLAK523_02435 [UQD55310.1]; FLAK523_07460 [UQD56233.1]; FLAK523_05345 [UQD55852.1]; FLAK523_07030 [UQD56157.1]
CE4 (1): FLAK523_01955 [UQD55217.1]
CE11 (1): FLAK523_11445 [UQD56964.1]
CE14 (1): FLAK523_09765 (Bshb1) [UQD56658.1]
CBM48+GH13 (1): FLAK523_11080 (GlgB) [UQD56898.1]
CBM50+CBM50+CBM50+CBM50 (2): FLAK523_00165 [UQD54880.1]; FLAK523_08350 [UQD56389.1]
CBM98+CBM48+GH13 (1): FLAK523_05585 [UQD55898.1]
CBM102 (1): FLAK523_06195 [UQD55998.1]
CBM103 (1): FLAK523_06190 [UQD55997.1]